EMBL GEMs Alcanivorax hongdengensis A 11 3: Purine and Pyrimidine Biosynthesis
Organism: Alcanivorax hongdengensis A 11 3
25 reactions and 26 genes.
The model file names no subsystems; reactions are grouped by the subsystem or pathway that their identifiers have in BiGG, VMH, KEGG or MetaCyc, so a group may be only a fragment of its pathway.

1. Adenylosuccinate synthase (ADSS), EC 6.3.4.4
   L-Aspartate + GTP + IMP -> N6-(1,2-Dicarboxyethyl)-AMP + GDP + 2 H+ + Phosphate  (cytosol)
   Genes: WP_008927296.1

2. Adenylsuccinate lyase (ADSL1r), EC 4.3.2.2
   N6-(1,2-Dicarboxyethyl)-AMP <-> AMP + Fumarate  (cytosol)
   Genes: WP_008929758.1

3. Adenylosuccinate lyase (ADSL2r), EC 4.3.2.2
   (S)-2-[5-Amino-1-(5-phospho-D-ribosyl)imidazole-4-carboxamido]succinate <-> 5-Amino-1-(5-Phospho-D-ribosyl)imidazole-4-carboxamide + Fumarate  (cytosol)
   Genes: WP_008929758.1

4. Phosphoribosylaminoimidazolecarboxamide formyltransferase (AICART), EC 2.1.2.3
   10-Formyltetrahydrofolate + 5-Amino-1-(5-Phospho-D-ribosyl)imidazole-4-carboxamide <-> 5-Formamido-1-(5-phospho-D-ribosyl)imidazole-4-carboxamide + 5,6,7,8-Tetrahydrofolate  (cytosol)
   Genes: WP_008930033.1

5. IMP cyclohydrolase (IMPC), EC 3.5.4.10
   H2O + IMP <-> 5-Formamido-1-(5-phospho-D-ribosyl)imidazole-4-carboxamide  (cytosol)
   Genes: WP_008930033.1

6. Phosphoribosylglycinamide formyltransferase (GARFT), EC 2.1.2.2
   10-Formyltetrahydrofolate + N1-(5-Phospho-D-ribosyl)glycinamide <-> N2-Formyl-N1-(5-phospho-D-ribosyl)glycinamide + H+ + 5,6,7,8-Tetrahydrofolate  (cytosol)
   Genes: WP_008928377.1

7. Phosphoribosylformylglycinamidine synthase (PRFGS), EC 6.3.5.3
   ATP + N2-Formyl-N1-(5-phospho-D-ribosyl)glycinamide + L-Glutamine + H2O -> ADP + 2-(Formamido)-N1-(5-phospho-D-ribosyl)acetamidine + L-Glutamate + H+ + Phosphate  (cytosol)
   Genes: WP_008927637.1

8. Phosphoribosylaminoimidazole synthase (PRAIS), EC 6.3.3.1
   ATP + 2-(Formamido)-N1-(5-phospho-D-ribosyl)acetamidine -> ADP + 5-amino-1-(5-phospho-D-ribosyl)imidazole + 2 H+ + Phosphate  (cytosol)
   Genes: WP_008928378.1

9. Phosphoribosylaminoimidazole carboxylase (AIRC2), EC 6.3.4.18
   5-amino-1-(5-phospho-D-ribosyl)imidazole + ATP + Bicarbonate -> 5-phosphoribosyl-5-carboxyaminoimidazole + ADP + H+ + Phosphate  (cytosol)
   Genes: WP_008928976.1

10. Phosphoribosylaminoimidazole carboxylase (mutase rxn) (AIRC3), EC 5.4.99.18
   5-amino-1-(5-phospho-D-ribosyl)imidazole-4-carboxylate <-> 5-phosphoribosyl-5-carboxyaminoimidazole  (cytosol)
   Genes: WP_008928975.1

11. Aspartate carbamoyltransferase (ASPCT), EC 2.1.3.2
   L-Aspartate + Carbamoyl phosphate -> N-Carbamoyl-L-aspartate + H+ + Phosphate  (cytosol)
   Genes: WP_040297225.1

12. Dihydroorotase (DHORTS), EC 3.5.2.3
   (S)-Dihydroorotate + H2O <-> N-Carbamoyl-L-aspartate + H+  (cytosol)
   Genes: WP_008929900.1 or WP_008930545.1

13. CTP synthase (glutamine) (CTPS2), EC 6.3.4.2
   ATP + L-Glutamine + H2O + UTP -> ADP + CTP + L-Glutamate + 2 H+ + Phosphate  (cytosol)
   Genes: WP_008928284.1

14. Dihydoorotic acid dehydrogenase (quinone8) (DHORD2)
   (S)-Dihydroorotate + Ubiquinone-8 -> Orotate + Ubiquinol-8  (cytosol)
   Genes: WP_008928150.1

15. Orotate phosphoribosyltransferase (ORPT), EC 2.4.2.10
   Orotidine 5'-phosphate + Diphosphate <-> Orotate + 5-Phospho-alpha-D-ribose 1-diphosphate  (cytosol)
   Genes: WP_008928988.1

16. Glutamine phosphoribosyldiphosphate amidotransferase (GLUPRT), EC 2.4.2.14
   L-Glutamine + H2O + 5-Phospho-alpha-D-ribose 1-diphosphate -> L-Glutamate + Diphosphate + 5-Phospho-beta-D-ribosylamine  (cytosol)
   Genes: WP_008928490.1

17. Phosphoribosylglycinamide synthase (PRAGSr), EC 6.3.4.13
   ATP + Glycine + 5-Phospho-beta-D-ribosylamine <-> ADP + N1-(5-Phospho-D-ribosyl)glycinamide + H+ + Phosphate  (cytosol)
   Genes: WP_008930032.1

18. GAR transformylase-T (GART), EC 2.1.2.-
   ATP + Formate + N1-(5-Phospho-D-ribosyl)glycinamide -> ADP + N2-Formyl-N1-(5-phospho-D-ribosyl)glycinamide + H+ + Phosphate  (cytosol)
   Genes: WP_008927640.1

19. Dihydroorotic acid (menaquinone-8) (DHORD5)
   (S)-Dihydroorotate + Menaquinone 8 -> Menaquinol 8 + Orotate  (cytosol)
   Genes: WP_008928150.1

20. Dihydoorotic acid dehydrogenase  irreversible (DHORDi), EC 1.3.99.11
   (S)-Dihydroorotate + O2 -> Hydrogen peroxide + Orotate  (cytosol)
   Genes: WP_008928150.1

21. IMP dehydrogenase (IMPD), EC 1.1.1.205
   H2O + IMP + NAD+ -> H+ + NADH + Xanthosine 5'-phosphate  (cytosol)
   Genes: WP_008927651.1 or WP_008929618.1 or WP_008930254.1 or WP_083851736.1

22. GMP synthase (GMPS), EC 6.3.5.2
   ATP + Ammonium + Xanthosine 5'-phosphate -> AMP + GMP + 2 H+ + Diphosphate  (cytosol)
   Genes: WP_008927893.1 or WP_008929672.1

23. GMP synthase (GMPS2), EC 6.3.5.2
   ATP + L-Glutamine + H2O + Xanthosine 5'-phosphate -> AMP + L-Glutamate + GMP + 2 H+ + Diphosphate  (cytosol)
   Genes: WP_008927650.1 or WP_008927893.1 or WP_008929672.1

24. Orotidine-5'-phosphate decarboxylase (OMPDC), EC 4.1.1.23
   H+ + Orotidine 5'-phosphate -> CO2 + UMP  (cytosol)
   Genes: WP_008930071.1

25. Phosphoribosylaminoimidazolesuccinocarboxamide synthase (PRASCSi), EC 6.3.2.6
   5-amino-1-(5-phospho-D-ribosyl)imidazole-4-carboxylate + L-Aspartate + ATP -> (S)-2-[5-Amino-1-(5-phospho-D-ribosyl)imidazole-4-carboxamido]succinate + ADP + H+ + Phosphate  (cytosol)
   Genes: WP_008929360.1